Malonyl-CoA biosynthesis in Shimwellia blattae DSM 4481 = NBRC 105725

Class: Lipid metabolism. Proteins placed by automatic annotation (unreviewed entries).

Sub-pathway: malonyl-CoA from acetyl-CoA
Step 1 of 1: biotin carboxylase (EC 6.3.4.14). Genes: accC (EBL_c03370, I2B4L1)
  N(6)-biotinyl-L-lysyl-[protein] + hydrogencarbonate + ATP = N(6)-carboxybiotinyl-L-lysyl-[protein] + ADP + phosphate + H(+) [RHEA:13501]
Step 1 of 1: acetyl-CoA carboxytransferase (EC 2.1.3.15). Genes: accD (EBL_c12310, I2B730), accA (EBL_c31800, I2BCI9)
  N(6)-carboxybiotinyl-L-lysyl-[protein] + acetyl-CoA = N(6)-biotinyl-L-lysyl-[protein] + malonyl-CoA [RHEA:54728]
